# Other types of O-glycan biosynthesis - Cellulomonas dongxiuzhuiae
KEGG pathway cdon00514
Organism: Cellulomonas dongxiuzhuiae (Prokaryotes > Bacteria > Actinomycetota > Cellulomonas)
The steps and any description are KEGG's general ones. This genome's genes are matched to them by orthology.
Only part of this genome's gene assignments is listed here.
Class: Metabolism > Glycan biosynthesis and metabolism

[Reactions]
- Dolichyl phosphate D-mannose + [Protein]-L-serine <=> Dolichyl phosphate + G13027 (R07620, EC 2.4.1.109). Catalysed by dolichyl-phosphate-mannose-protein mannosyltransferase: KKR89_04210.
